Steroid degradation - Pseudomonas agarici
KEGG pathway pagb00984
Organism: Pseudomonas agarici (Prokaryotes > Bacteria > other Gammaproteobacteria > Pseudomonas)
Derived from the reference map by orthology, which does not show that the pathway is active here.
Only part of this genome's gene assignments is listed here.
Class: Metabolism > Xenobiotics biodegradation and metabolism

Reactions
3-[(3aS,4S,5R,7aS)-5-Hydroxy-7a-methyl-1-oxooctahydro-1H-inden-4-yl]-3-oxopropanoyl-CoA => Acetyl-CoA + (3aS,4S,5R,7aS)-5-Hydroxy-7a-methyl-1-oxooctahydro-1H-indene-4-carboxyl-CoA. 3-[(3aS,4S,5R,7aS)-5-Hydroxy-7a-methyl-1-oxooctahydro-1H-inden-4-yl]-3-oxopropanoyl-CoA + CoA <=> (3aS,4S,5R,7aS)-5-Hydroxy-7a-methyl-1-oxooctahydro-1H-indene-4-carboxyl-CoA + Acetyl-CoA (R13479, EC 2.3.1.16). Catalysed by acetyl-CoA acyltransferase: fadA (AWM79_22350).
9-Carboxy-6-methyl-3,7-dioxononanoyl-CoA => Acetyl-CoA + 7-Carboxy-4-methyl-5-oxoheptanoyl-CoA. 9-Carboxy-6-methyl-3,7-dioxononanoyl-CoA + CoA <=> 7-Carboxy-4-methyl-5-oxoheptanoyl-CoA + Acetyl-CoA (R13483, EC 2.3.1.16). Catalysed by acetyl-CoA acyltransferase: fadA.
3,24-Dioxocholest-4-en-26-oyl-CoA => Propanoyl-CoA + 3-Oxochol-4-en-24-oyl-CoA. 3,24-Dioxocholest-4-en-26-oyl-CoA + CoA <=> 3-Oxochol-4-en-24-oyl-CoA + Propanoyl-CoA (R13467, EC 2.3.1.16). Catalysed by acetyl-CoA acyltransferase: fadA.
3,22-Dioxochol-4-en-24-oyl-CoA => Acetyl-CoA + 3-Oxopregnene-20-carboxyl-CoA. 3,22-Dioxochol-4-en-24-oyl-CoA + CoA <=> 3-Oxopregnene-20-carboxyl-CoA + Acetyl-CoA (R13471, EC 2.3.1.16). Catalysed by acetyl-CoA acyltransferase: fadA.
